Organism: Triticum aestivum
Source: MapMan bin assignment (PLAZA 5.0)

Methylthioadenosine nucleosidase (6):
LOC123066270 LOC123106100 LOC123165959 TraesCS3D03G0961100 TraesCS4A03G1149500 TraesCS7A03G0068200

Methylthioribose kinase (3):
- LOC123047288 (methylthioribose kinase 1)
- LOC123055095 (methylthioribose kinase 1)
- LOC123190947 (methylthioribose kinase 1)

Methylthioribose-1-phosphate isomerase (3):
LOC123091398, LOC123096367, TraesCS4A03G0544400

Trifunctional methylthioribulose-1-phosphate dehydratase/enolase/phosphatase (6):
- LOC123068717 (probable bifunctional methylthioribulose-1-phosphate dehydratase/enolase-phosphatase E1)
- LOC123102660 (probable bifunctional methylthioribulose-1-phosphate dehydratase/enolase-phosphatase E1)
- LOC123110845 (probable bifunctional methylthioribulose-1-phosphate dehydratase/enolase-phosphatase E1)
- LOC123119853 (probable bifunctional methylthioribulose-1-phosphate dehydratase/enolase-phosphatase E1)
- TraesCS3A03G0187800
- TraesCS3D03G0166700

Acireductone dioxygenase (9):
LOC123144007 LOC123130633 LOC123130632 TraesCS4A03G0052400 LOC123182941 LOC123190103 LOC123066662 TraesCS4B03G0736600 LOC100415845

MapMan bin: Amino acid metabolism > biosynthesis > aspartate family > aspartate-derived amino acids > methionine > salvage pathway
Identifier: 4.1.2.2.6.4
Parent bin: Amino acid metabolism > biosynthesis > aspartate family > aspartate-derived amino acids > methionine
Child terms with annotated genes: Amino acid metabolism > biosynthesis > aspartate family > aspartate-derived amino acids > methionine > salvage pathway > methylthioadenosine nucleosidase (MTN) (6); Amino acid metabolism > biosynthesis > aspartate family > aspartate-derived amino acids > methionine > salvage pathway > methylthioribose kinase (MTK) (3); Amino acid metabolism > biosynthesis > aspartate family > aspartate-derived amino acids > methionine > salvage pathway > methylthioribose-1-phosphate isomerase (MTI) (3); Amino acid metabolism > biosynthesis > aspartate family > aspartate-derived amino acids > methionine > salvage pathway > trifunctional methylthioribulose-1-phosphate dehydratase/enolase/phosphatase (DEP) (6); Amino acid metabolism > biosynthesis > aspartate family > aspartate-derived amino acids > methionine > salvage pathway > acireductone dioxygenase (ARD) (9)
